Organism: Pseudomonas savastanoi pv. phaseolicola 1448A. Proteins placed by automatic annotation (unreviewed entries).

Sub-pathway: 3,4-dihydroxybenzoate from 3-dehydroquinate
Step 2 of 2: 3-dehydroshikimate dehydratase (EC 4.2.1.118). Genes: PSPPH_2105 (Q48JV3)
  3-dehydroshikimate = 3,4-dihydroxybenzoate + H2O [RHEA:24848]

Pathway: 3,4-dihydroxybenzoate biosynthesis (aromatic compound metabolism) in Pseudomonas savastanoi pv. phaseolicola 1448A.
